Organism: Beta vulgaris subsp. vulgaris
Source: MapMan bin assignment (MapMan store resource 534)

Genes assigned to this bin (1):
- bv5_122200_qmjn

MapMan bin: RNA processing > pre-RNA splicing > spliceosome assembly and disassembly > Intron-Lariat Spliceosome (ILS) complex > helicase component Prp43
Identifier: 16.1.5.3.3
Parent bin: RNA processing > pre-RNA splicing > spliceosome assembly and disassembly > Intron-Lariat Spliceosome (ILS) complex
